Organism: Gibbsiella quercinecans. Proteins placed by automatic annotation (unreviewed entries).

Sub-pathway: D-ribose 5-phosphate from D-ribulose 5-phosphate (non-oxidative stage)
Step 1 of 1: ribose-5-phosphate isomerase (EC 5.3.1.6). Genes: rpiA (AWC35_16160, A0A250B494)
  aldehydo-D-ribose 5-phosphate = D-ribulose 5-phosphate [RHEA:14657]

Sub-pathway: D-glyceraldehyde 3-phosphate and beta-D-fructose 6-phosphate from D-ribose 5-phosphate and D-xylulose 5-phosphate (non-oxidative stage)
Step 2 of 3: transaldolase (EC 2.2.1.2). Genes: tal (AWC35_08825, A0A250AZM8), tal (AWC35_18710, A0A250B542), tal (AWC35_18665, A0A250B557), tal (AWC35_12625, A0A250B8K7)
  D-sedoheptulose 7-phosphate + D-glyceraldehyde 3-phosphate = D-erythrose 4-phosphate + beta-D-fructose 6-phosphate [RHEA:17053]

Sub-pathway: D-ribulose 5-phosphate from D-glucose 6-phosphate (oxidative stage)
Step 1 of 3: glucose-6-phosphate dehydrogenase (NADP(+)) (EC 1.1.1.49); glucose-6-phosphate dehydrogenase [NAD(P)(+)] (EC 1.1.1.363). Genes: zwf (AWC35_00405, A0A250AVP3)
  D-glucose 6-phosphate + NADP(+) = 6-phospho-D-glucono-1,5-lactone + NADPH + H(+) [RHEA:15841]
Step 2 of 3: 6-phosphogluconolactonase (EC 3.1.1.31). Genes: pgl (AWC35_05190, A0A250AXT4)
  6-phospho-D-glucono-1,5-lactone + H2O = 6-phospho-D-gluconate + H(+) [RHEA:12556]
Step 3 of 3: phosphogluconate dehydrogenase (NADP(+)-dependent, decarboxylating) (EC 1.1.1.44). Genes: AWC35_04120 (A0A250AXF6)
  6-phospho-D-gluconate + NADP(+) = D-ribulose 5-phosphate + CO2 + NADPH [RHEA:10116]

Pathway: pentose phosphate pathway (carbohydrate degradation) in Gibbsiella quercinecans.
